Organism: Stenotrophobium rhamnosiphilum. Proteins placed by automatic annotation (unreviewed entries).

Sub-pathway: (S)-tetrahydrodipicolinate from L-aspartate
Step 1 of 4: aspartate kinase (EC 2.7.2.4). Genes: CJD38_07250 (A0A2T5MIL8)
  L-aspartate + ATP = 4-phospho-L-aspartate + ADP [RHEA:23776]
Step 2 of 4: aspartate-semialdehyde dehydrogenase (EC 1.2.1.11). Genes: asd (CJD38_12550, A0A2T5MEV6), asd (CJD38_12545, A0A2T5MEW7)
  L-aspartate 4-semialdehyde + phosphate + NADP(+) = 4-phospho-L-aspartate + NADPH + H(+) [RHEA:24284]
Step 3 of 4: 4-hydroxy-tetrahydrodipicolinate synthase (EC 4.3.3.7). Genes: dapA (CJD38_11035, A0A2T5ME35)
  L-aspartate 4-semialdehyde + pyruvate = (2S,4S)-4-hydroxy-2,3,4,5-tetrahydrodipicolinate + H2O + H(+) [RHEA:34171]
Step 4 of 4: 4-hydroxy-tetrahydrodipicolinate reductase (EC 1.17.1.8). Genes: dapB (CJD38_05165, A0A2T5MHL2)
  (S)-2,3,4,5-tetrahydrodipicolinate + NADP(+) + H2O = (2S,4S)-4-hydroxy-2,3,4,5-tetrahydrodipicolinate + NADPH + H(+) [RHEA:35331]
  (S)-2,3,4,5-tetrahydrodipicolinate + NAD(+) + H2O = (2S,4S)-4-hydroxy-2,3,4,5-tetrahydrodipicolinate + NADH + H(+) [RHEA:35323]

Sub-pathway: LL-2,6-diaminopimelate from (S)-tetrahydrodipicolinate (succinylase route)
Step 1 of 3: 2,3,4,5-tetrahydropyridine-2,6-dicarboxylate N-succinyltransferase (EC 2.3.1.117). Genes: dapD (CJD38_05790, A0A2T5MHW0)
  (S)-2,3,4,5-tetrahydrodipicolinate + succinyl-CoA + H2O = (S)-2-succinylamino-6-oxoheptanedioate + CoA [RHEA:17325]
Step 3 of 3: succinyl-diaminopimelate desuccinylase (EC 3.5.1.18). Genes: dapE (CJD38_05800, A0A2T5MHX9)
  N-succinyl-(2S,6S)-2,6-diaminopimelate + H2O = (2S,6S)-2,6-diaminopimelate + succinate [RHEA:22608]

Sub-pathway: DL-2,6-diaminopimelate from LL-2,6-diaminopimelate
Step 1 of 1: diaminopimelate epimerase (EC 5.1.1.7). Genes: dapF (CJD38_15600, A0A2T5MCR1)
  (2S,6S)-2,6-diaminopimelate = meso-2,6-diaminopimelate [RHEA:15393]

Sub-pathway: L-lysine from DL-2,6-diaminopimelate
Step 1 of 1: diaminopimelate decarboxylase (EC 4.1.1.20). Genes: lysA (CJD38_07755, A0A2T5MFB8)
  meso-2,6-diaminopimelate + H(+) = L-lysine + CO2 [RHEA:15101]

Pathway: L-lysine biosynthesis via DAP pathway (amino-acid biosynthesis) in Stenotrophobium rhamnosiphilum.
